One subsystem of 2755382.3 (emmamglass/ProbioticsAndWomensHealth), a genome-scale metabolic model of Nocardia huaxiensis: 15 reactions and 33 genes.
The model file names no subsystems; reactions are grouped by the subsystem or pathway that their identifiers have in BiGG, VMH, KEGG or MetaCyc, so a group may be only a fragment of its pathway.
Gene identifiers with a prefix, such as nsr:NS506_06550, appear to be sequence matches in KEGG and can belong to other species.

- (2S)-2-(phosphonatooxy)propanoate + GTP ⇌ lactyl-(2)-diphospho-(5')-guanosine + PPi in the cytosol. GTP:2-phospho-L-lactate guanylyltransferase (EC 2.7.7.68), encoded by nsr:NS506_06550.
- 7,8-didemethyl-8-hydroxy-5-deazariboflavin + lactyl-(2)-diphospho-(5')-guanosine → 10-[(2S,3S,4R)-5-{[(1S)-1-carboxylatoethyl phosphonato]oxy}-2,3,4-trihydroxypentyl]-8-hydroxy- 2,4-dioxo-2H,3H,4H,10H-pyrimido[4,5-b]quinolin-3-ide + H+ + GMP in the cytosol. (2S)-Lactyl-2-Diphospho-5'-Guanosine:7,8-Didemethyl-8-Hydroxy-5-Deazariboflavin Lactylphosphotransferase (EC 2.7.8.28), encoded by nsr:NS506_02072.
- 10-[(2S,3S,4R)-5-{[(1S)-1-carboxylatoethyl phosphonato]oxy}-2,3,4-trihydroxypentyl]-8-hydroxy- 2,4-dioxo-2H,3H,4H,10H-pyrimido[4,5-b]quinolin-3-ide + L-Glutamate + GTP → Coenzyme F420-1 + Phosphate + GDP + H+ in the cytosol. L-glutamate:coenzyme F420-0 ligase (GDP-forming) (EC 6.3.2.31), encoded by nsr:NS506_02073.
- Coenzyme F420-1 + L-Glutamate + GTP → Phosphate + GDP + H+ + Coenzyme F420 in the cytosol. L-glutamate:coenzyme F420-1 ligase (GDP-forming) (EC 6.3.2.34), encoded by nsr:NS506_02073.
- Reduced coenzyme F420 + 5,10-Methylenetetrahydromethanopterin ⇌ Coenzyme F420 + 5-Methyl-H4MPT + H+ in the cytosol. 5,10-Methylenetetrahydromethanopterin:coenzyme-F420 oxidoreductase (EC 1.5.98.2, 1.5.99.11), encoded by salr:FQU85_03600 or salr:FQU85_08510 or metz:METMT2_1536 or aef:GEV26_09440 or agm:DCE93_00245 or fal:FRAAL4875 or tcu:Tcur_0507 or fpl:Ferp_0743 or aab:A4R43_15265 or mfv:Mfer_0274 or sti:Sthe_2316 or mit:OCO_13230 or mdx:BTO20_23080 or mthn:4412656_00262 or hra:EI982_10810 or tcu:Tcur_2584.
- ATP + L-Glutamate + Coenzyme F420 → 5-O-({[(2S)-1-{[(1S)-1-carboxylato-4-{[(1S)-1-carboxylato-4-{[(1S)-1,3-dicarboxylatopropyl]amino}-4-oxobutyl]amino}-4-oxobutyl]amino}-1-oxopropan-2-yl]oxy}phosphinato)-1-deoxy-1-(8-hydroxy-2,4-dioxo-2H-pyrimido[4,5-b]quinolin-3-id-10(4H)-yl)-D-ribitol + ADP + Phosphate + H+ in the cytosol. L-glutamate:coenzyme gamma-F420-2 (ADP-forming) (EC 6.3.2.32), encoded by fbl:Fbal_1405.
- H4MPT + L-Serine ⇌ 5,10-Methylenetetrahydromethanopterin + H2O + Glycine in the cytosol. 5,10-methylenetetrahydromethanopterin:glycine hydroxymethyltransferase (EC 2.1.2.-, 2.1.2.1), encoded by nsr:NS506_01825.
- GSH + Formaldehyde ⇌ S-(Hydroxymethyl)glutathione in the cytosol. S-(Hydroxymethyl)Glutathione Synthase (EC 4.4.1.22), encoded by mamo:A6B35_25035.
- NAD + S-(Hydroxymethyl)glutathione ⇌ S-Formylglutathione + NADH + H+ in the cytosol. RXN-2962 (EC 1.-.-.-, 1.1.1.284), encoded by roa:Pd630_LPD04269 or scl:sce0475.
- NADP + Formate → NADPH + CO2 in the cytosol. Formate dehydrogenase (NADP+) (EC 1.17.1.10, 1.2.1.43), encoded by gpi:GPICK_13835.
- Glycerone-phosphate + Glyceraldehyde3-phosphate ⇌ D-fructose-1,6-bisphosphate in the cytosol. Fructose-Bisphosphate Aldolase, Putative (EC 4.1.2.13), encoded by nsr:NS506_02336 or nsr:NS506_01135.
- D-fructose-1,6-bisphosphate + H2O ⇌ Phosphate + D-fructose-6-phosphate in the cytosol. Fructose-1,6-Bisphosphatase, Putative / D-Fructose-1,6-Bisphosphate 1-Phosphohydrolase, Putative / Fbpase, Putative (EC 3.1.3.11), encoded by nod:FOH10_02525 or nod:FOH10_13425.
- ATP + D-fructose-6-phosphate ⇌ ADP + H+ + D-fructose-1,6-bisphosphate in the cytosol. Phosphofructokinase (EC 2.7.1.11), encoded by nod:FOH10_21945 or nsr:NS506_04416.
- CoM-S-S-CoB + Dihydromethanophenazine ⇌ HTP + Methanophenazine + CoM in the cytosol. Coenzyme B:coenzyme M:methanophenazine oxidoreductase (EC 1.8.98.1), encoded by capn:CBG49_00915.
- H2O + 2 S-Adenosyl-L-methionine + p-hydroxyphenylpyruvate + 4--1-D-Ribitylamino-5-aminouracil → NH3 + 2 L-Methionine + 3 H+ + Oxalate + 2 5'-Deoxyadenosine + 7,8-didemethyl-8-hydroxy-5-deazariboflavin in the cytosol. 4-hydroxyphenylpyruvate:5-amino-6-(D-ribitylamino)uracil 4-hydroxybenzyltransferase (EC 2.5.1.77), encoded by nsr:NS506_01897.

Genes: nsr:NS506_06550, nsr:NS506_01825, salr:FQU85_03600, salr:FQU85_08510, metz:METMT2_1536, aef:GEV26_09440, agm:DCE93_00245, fal:FRAAL4875, tcu:Tcur_0507, fpl:Ferp_0743, aab:A4R43_15265, mfv:Mfer_0274, sti:Sthe_2316, mit:OCO_13230, mdx:BTO20_23080, mthn:4412656_00262, hra:EI982_10810, tcu:Tcur_2584, mamo:A6B35_25035, roa:Pd630_LPD04269, scl:sce0475, gpi:GPICK_13835, fbl:Fbal_1405, nod:FOH10_02525, nod:FOH10_13425, nsr:NS506_02336, nsr:NS506_01135, nsr:NS506_02073, nod:FOH10_21945, nsr:NS506_04416, nsr:NS506_02072, capn:CBG49_00915, nsr:NS506_01897

Subsystem: Methane metabolism